A KEGG organism pathway
Organism: Neisseria shayeganii (Prokaryotes > Bacteria > Betaproteobacteria > Neisseria)
Derived from the reference map by orthology, which does not show that the pathway is active here.

Reaction sequence 1
(1) Malonyl-[acyl-carrier protein] => Malonyl-[acp] methyl ester. S-Adenosyl-L-methionine + Malonyl-[acyl-carrier protein] <=> S-Adenosyl-L-homocysteine + Malonyl-[acp] methyl ester (R09543, EC 2.1.1.197). Catalysed by malonyl-CoA O-methyltransferase: H3L94_00655, H3L94_01350.
(2) Malonyl-[acp] methyl ester => 3-Ketoglutaryl-[acp] methyl ester. Malonyl-[acp] methyl ester + Malonyl-[acyl-carrier protein] <=> 3-Ketoglutaryl-[acp] methyl ester + CO2 + Acyl-carrier protein (R10115, EC 2.3.1.179, 2.3.1.41). Catalysed by 3-oxoacyl-[acyl-carrier-protein] synthase I: H3L94_02530, H3L94_06985; 3-oxoacyl-[acyl-carrier-protein] synthase II: fabF (H3L94_00620), H3L94_04085.
(3) 3-Ketoglutaryl-[acp] methyl ester => 3-Hydroxyglutaryl-[acp] methyl ester. 3-Ketoglutaryl-[acp] methyl ester + NADPH + H+ <=> 3-Hydroxyglutaryl-[acp] methyl ester + NADP+ (R10116, EC 1.1.1.100). Catalysed by 3-oxoacyl-[acyl-carrier protein] reductase: fabG (H3L94_04080), fabG (H3L94_08480), H3L94_10020.
(4) 3-Hydroxyglutaryl-[acp] methyl ester => Enoylglutaryl-[acp] methyl ester. 3-Hydroxyglutaryl-[acp] methyl ester <=> Enoylglutaryl-[acp] methyl ester + H2O (R10117, EC 4.2.1.59). Catalysed by 3-hydroxyacyl-[acyl-carrier-protein] dehydratase: fabZ (H3L94_10880).
(5) Enoylglutaryl-[acp] methyl ester => Glutaryl-[acp] methyl ester. Enoylglutaryl-[acp] methyl ester + NADPH + H+ <=> Glutaryl-[acp] methyl ester + NADP+ (R10118, EC 1.3.1.10). Catalysed by enoyl-[acyl-carrier protein] reductase I: fabI (H3L94_01450).
(6) Glutaryl-[acp] methyl ester => 3-Ketopimeloyl-[acp] methyl ester. Glutaryl-[acp] methyl ester + Malonyl-[acyl-carrier protein] <=> 3-Ketopimeloyl-[acp] methyl ester + CO2 + Acyl-carrier protein (R10119, EC 2.3.1.179, 2.3.1.41). Catalysed by 3-oxoacyl-[acyl-carrier-protein] synthase I: H3L94_02530, H3L94_06985; 3-oxoacyl-[acyl-carrier-protein] synthase II: fabF, H3L94_04085.
(7) 3-Ketopimeloyl-[acp] methyl ester => 3-Hydroxypimeloyl-[acp] methyl ester. 3-Ketopimeloyl-[acp] methyl ester + NADPH + H+ <=> 3-Hydroxypimeloyl-[acp] methyl ester + NADP+ (R10120, EC 1.1.1.100). Catalysed by 3-oxoacyl-[acyl-carrier protein] reductase: fabG, H3L94_10020.
(8) 3-Hydroxypimeloyl-[acp] methyl ester => Enoylpimeloyl-[acp] methyl ester. 3-Hydroxypimeloyl-[acp] methyl ester <=> Enoylpimeloyl-[acp] methyl ester + H2O (R10121, EC 4.2.1.59). Catalysed by 3-hydroxyacyl-[acyl-carrier-protein] dehydratase: fabZ.
(9) Enoylpimeloyl-[acp] methyl ester => Pimeloyl-[acyl-carrier protein] methyl ester. Enoylpimeloyl-[acp] methyl ester + NADPH + H+ <=> Pimeloyl-[acyl-carrier protein] methyl ester + NADP+ (R10122, EC 1.3.1.10). Catalysed by enoyl-[acyl-carrier protein] reductase I: fabI.
(10) Pimeloyl-[acyl-carrier protein] methyl ester => Pimeloyl-[acyl-carrier protein]. Pimeloyl-[acyl-carrier protein] methyl ester + H2O <=> Pimeloyl-[acyl-carrier protein] + Methanol (R09725, EC 3.1.1.85). Catalysed by pimeloyl-[acyl-carrier protein] methyl ester esterase: H3L94_00640, bioH (H3L94_10040).

Reaction sequence 2
(1) Pimeloyl-[acyl-carrier protein] => 8-Amino-7-oxononanoate. Pimeloyl-[acyl-carrier protein] + L-Alanine <=> 8-Amino-7-oxononanoate + Acyl-carrier protein + CO2 (R10124, EC 2.3.1.47). Catalysed by 8-amino-7-oxononanoate synthase: H3L94_00650.
(2) New starting compound: Pimeloyl-CoA => 8-Amino-7-oxononanoate. Pimeloyl-CoA + L-Alanine <=> 8-Amino-7-oxononanoate + CoA + CO2 (R03210, EC 2.3.1.47). Catalysed by 8-amino-7-oxononanoate synthase: H3L94_00650.
(3) 8-Amino-7-oxononanoate => 7,8-Diaminononanoate. S-Adenosyl-L-methionine + 8-Amino-7-oxononanoate <=> S-Adenosyl-4-methylthio-2-oxobutanoate + 7,8-Diaminononanoate (R03231, EC 2.6.1.62). Catalysed by adenosylmethionine---8-amino-7-oxononanoate aminotransferase: bioA (H3L94_00645).
(4) 7,8-Diaminononanoate => Dethiobiotin. ATP + 7,8-Diaminononanoate + CO2 <=> ADP + Orthophosphate + Dethiobiotin (R03182, EC 6.3.3.3). Catalysed by dethiobiotin synthetase: bioD (H3L94_00660).
(5) Dethiobiotin => Biotin. Dethiobiotin + Sulfur donor + 2 S-Adenosyl-L-methionine + 2 e- + 2 H+ <=> Biotin + 2 L-Methionine + 2 5'-Deoxyadenosine (R01078, EC 2.8.1.6). Catalysed by biotin synthase: bioB (H3L94_00490).

Further reactions
  8-Amino-7-(carboxyamino)nonanoate => Dethiobiotin. 8-Amino-7-(carboxyamino)nonanoate + ATP <=> Dethiobiotin + ADP + Orthophosphate (R12934, EC 6.3.3.3). Catalysed by dethiobiotin synthetase: bioD.
  Biotin => Biotinyl-5'-AMP. ATP + Biotin <=> Diphosphate + Biotinyl-5'-AMP (R01074, EC 6.3.4.15). Catalysed by biotin---[acetyl-CoA-carboxylase] ligase / type III pantothenate kinase: H3L94_00075.
  Biotinyl-5'-AMP => Holo-[carboxylase]. Biotinyl-5'-AMP + Apo-[carboxylase] <=> AMP + Holo-[carboxylase] (R05145, EC 6.3.4.15). Catalysed by biotin---[acetyl-CoA-carboxylase] ligase / type III pantothenate kinase: H3L94_00075.

This pathway is Biotin metabolism - Neisseria shayeganii.
KEGG pathway nsg00780
Class: Metabolism > Metabolism of cofactors and vitamins

Modules complete in this genome
  Biotin biosynthesis, pimeloyl-ACP/CoA => biotin (M00123)
  Pimeloyl-ACP biosynthesis, BioC-BioH pathway, malonyl-ACP => pimeloyl-ACP (M00572)
